Lipoprotein biosynthesis (N-acyl transfer) in Bradyrhizobium icense

Class: Protein modification. Proteins placed by automatic annotation (unreviewed entries).

Member: apolipoprotein N-acyltransferase (EC 2.3.1.269). Genes: lnt (LMTR13_00825, A0A1B1U843)
  N-terminal S-1,2-diacyl-sn-glyceryl-L-cysteinyl-[lipoprotein] + a glycerophospholipid = N-acyl-S-1,2-diacyl-sn-glyceryl-L-cysteinyl-[lipoprotein] + a 2-acyl-sn-glycero-3-phospholipid + H(+) [RHEA:48228]
